3-deoxy-D-manno-octulosonate biosynthesis in Rhodobacter xanthinilyticus

Class: Carbohydrate biosynthesis. Proteins placed by automatic annotation (unreviewed entries).

Sub-pathway: 3-deoxy-D-manno-octulosonate from D-ribulose 5-phosphate
Step 2 of 3: 3-deoxy-8-phosphooctulonate synthase (EC 2.5.1.55). Genes: kdsA (LPB142_01175, A0A1D9M8A3)
  D-arabinose 5-phosphate + phosphoenolpyruvate + H2O = 3-deoxy-alpha-D-manno-2-octulosonate-8-phosphate + phosphate [RHEA:14053]
